Aromatic amino acid biosynthesis in Anaerohalosphaera lusitana ST-NAGAB-D1

Genome GCF_002007645.1 (Planctomycetota); 19 of 23 orthologous groups present.

- AroGA, 3-deoxy-D-arabino-heptulosonate 7-phosphate (DAHP) synthase (COG2876; EC 2.5.1.54): STSP2_RS13775 (WP_146663327.1, 339 aa)
- AroG1, 3-deoxy-D-arabino-heptulosonate 7-phosphate (DAHP) synthase (COG0722; EC 2.5.1.54): STSP2_RS07545 (WP_146661370.1, 348 aa)
- AroB, 3-dehydroquinate synthetase (COG0337; EC 4.2.3.4): STSP2_RS04070 (WP_169852972.1, 365 aa)
- AroD, 3-dehydroquinate dehydratase (COG0710; EC 4.2.1.10): STSP2_RS09630 (WP_205847855.1, 522 aa)
- AroE, Shikimate 5-dehydrogenase (COG0169; EC 1.1.1.25): STSP2_RS09630 (WP_205847855.1, 522 aa)
- AroK, Shikimate kinase (COG0703; EC 2.7.1.71): STSP2_RS13870 (WP_146663343.1, 536 aa)
- AroA, 5-enolpyruvylshikimate-3-phosphate synthase (COG0128; EC 2.5.1.19): STSP2_RS16680 (WP_146663847.1, 425 aa)
- AroC, Chorismate synthase (COG0082; EC 4.2.3.5): STSP2_RS13870 (WP_146663343.1, 536 aa)
- PheA, Chorismate mutase (COG1605; EC 5.4.99.5): STSP2_RS01730 (WP_146659262.1, 356 aa)
- PheA2, Prephenate dehydratase (COG0077; EC 4.2.1.51): STSP2_RS01730 (WP_146659262.1, 356 aa)
- TyrA, Prephenate dehydrogenase (COG0287; EC 1.3.1.12): STSP2_RS10555 (WP_169853137.1, 290 aa)
- TrpE, Anthranilate/para-aminobenzoate synthases component I (COG0147): STSP2_RS04340 (WP_146660186.1, 480 aa), STSP2_RS08450 (WP_146661724.1, 541 aa)
- PabA, Anthranilate/para-aminobenzoate synthase component II (glutamine amidotransferase) (COG0512): STSP2_RS08455 (WP_146661725.1, 204 aa)
- TrpD, Anthranilate phosphoribosyltransferase glycosyltransferase domain (COG0547; EC 2.4.2.18): STSP2_RS08460 (WP_146661727.1, 338 aa)
- TrpF, Phosphoribosylanthranilate isomerase (COG0135; EC 5.3.1.24): STSP2_RS08465 (WP_146661729.1, 207 aa)
- TrpC, Indole-3-glycerol phosphate synthase (COG0134; EC 4.1.1.48): STSP2_RS07295 (WP_146661276.1, 271 aa)
- TrpA, Tryptophan synthase alpha chain (COG0159; EC 4.2.1.20): STSP2_RS08475 (WP_146661733.1, 264 aa)
- TrpB, Tryptophan synthase beta chain (COG0133; EC 4.2.1.20): STSP2_RS08470 (WP_146661731.1, 391 aa)
- TrpB2, Predicted alternative tryptophan synthase beta-subunit (paralog of TrpB) (COG1350; EC 4.2.1.20): STSP2_RS16850 (WP_146663879.1, 462 aa)
Not found in this genome: AroG2 (COG3200), AroQ (COG0757), AroK2 (COG1685), AroH (COG4401)
